Organism: Petunia axillaris
Source: MapMan bin assignment (PLAZA 5.0)

Genes assigned to this bin (3):
- Peaxi162Scf00026g02513
- Peaxi162Scf00089g00622
- Peaxi162Scf00536g00118

MapMan bin: Multi-process regulation > SnRK1-kinase regulatory system > SnRK1 protein kinase complex > regulatory subunit gamma
Identifier: 27.3.1.3
Parent bin: Multi-process regulation > SnRK1-kinase regulatory system > SnRK1 protein kinase complex
